Organism: Kitasatospora cineracea. Proteins placed by automatic annotation (unreviewed entries).

Member: pyridoxal 5'-phosphate synthase (glutamine hydrolyzing) (EC 4.3.3.6). Genes: pdxS (EDD38_4201, A0A3N4SH82)
  aldehydo-D-ribose 5-phosphate + D-glyceraldehyde 3-phosphate + L-glutamine = pyridoxal 5'-phosphate + L-glutamate + phosphate + 3 H2O + H(+) [RHEA:31507]
Member: pyridoxal 5'-phosphate synthase (glutamine hydrolyzing) (EC 4.3.3.6); glutaminase (EC 3.5.1.2). Genes: pdxT (EDD38_4202, A0A3N4RYS7)
  aldehydo-D-ribose 5-phosphate + D-glyceraldehyde 3-phosphate + L-glutamine = pyridoxal 5'-phosphate + L-glutamate + phosphate + 3 H2O + H(+) [RHEA:31507]
  L-glutamine + H2O = L-glutamate + NH4(+) [RHEA:15889]

Pathway: pyridoxal 5'-phosphate biosynthesis (cofactor biosynthesis) in Kitasatospora cineracea.
